DTTP biosynthesis in Sharpea porci

Class: Pyrimidine metabolism. Proteins placed by automatic annotation (unreviewed entries).

Member: thymidylate synthase (EC 2.1.1.45). Genes: thyA (FYJ79_07040, A0A844FVE3)
  dUMP + (6R)-5,10-methylene-5,6,7,8-tetrahydrofolate = 7,8-dihydrofolate + dTMP [RHEA:12104]
